CDH1
Organism: Macaca mulatta

Receptors in cell-cell communication lists:
CDH1: listed by ConnectomeDB2025; inferred from the human pair; PMID 17392517
FGFR1: listed by ConnectomeDB2025; inferred from the human pair; PMID 26420260
ITGA2: listed by ConnectomeDB2025; inferred from the human pair; PMID 12392763
ITGAE: listed by ConnectomeDB2025; inferred from the human pair; PMID 12434297, 7969453, 9233649, 9425167
ITGB1: listed by ConnectomeDB2025; inferred from the human pair; PMID 12392763
ITGB7: listed by ConnectomeDB2025; inferred from the human pair; PMID 9425167
KLRG1: listed by ConnectomeDB2025; inferred from the human pair; PMID 16461340, 19604491
PTPRJ: listed by ConnectomeDB2025; inferred from the human pair; PMID 28926625